Organism: Populus trichocarpa
Source: PlantGSEA

Genes (1):
- Potri.007G024600

Gene set: KEGG_U3_SMALL_NUCLEOLAR_RNA-ASSOCIATED_PROTEIN_22
U3 small nucleolar RNA-associated protein 22
